MapMan bin: Protein homeostasis > ubiquitin-proteasome system > ubiquitin-fold protein conjugation > Cullin-based ubiquitylation complexes > SKP1-CUL1-FBX (SCF) E3 ubiquitin ligase complexes > UBQ-E2-recruiting component RBX1
Species: Lotus japonicus
Database: MapMan bin assignment (PLAZA 5.0)
Identifier: 19.2.2.8.1.3
Parent bin: Protein homeostasis > ubiquitin-proteasome system > ubiquitin-fold protein conjugation > Cullin-based ubiquitylation complexes > SKP1-CUL1-FBX (SCF) E3 ubiquitin ligase complexes

Genes assigned to this bin (3):
- Lj3g0021936
- Lj3g0003676
- Lj3g0008163
